One subsystem of EMBL GEMs Pseudorhodobacter psychrotolerans PAMC 27389, a genome-scale metabolic model of Pseudorhodobacter psychrotolerans PAMC 27389: 16 reactions and 18 genes.
The model file names no subsystems; reactions are grouped by the subsystem or pathway that their identifiers have in BiGG, VMH, KEGG or MetaCyc, so a group may be only a fragment of its pathway.

1. Phosphoribosylpyrophosphate synthetase, EC 2.7.6.1
   ATP + Alpha-D-Ribose 5-phosphate <=> AMP + H+ + 5-Phospho-alpha-D-ribose 1-diphosphate  (cytosol)
   Genes: WP_054006984.1 or WP_082351682.1

2. ATP phosphoribosyltransferase, EC 2.4.2.17
   ATP + 5-Phospho-alpha-D-ribose 1-diphosphate => Diphosphate + 1-(5-Phosphoribosyl)-ATP  (cytosol)
   Genes: WP_054005747.1

3. Phosphoribosyl-ATP pyrophosphatase, EC 3.6.1.31
   H2O + 1-(5-Phosphoribosyl)-ATP => H+ + Diphosphate + 1-(5-Phosphoribosyl)-AMP  (cytosol)
   Genes: WP_054008681.1

4. Phosphoribosyl-AMP cyclohydrolase, EC 3.5.4.19
   H2O + 1-(5-Phosphoribosyl)-AMP => 1-(5-Phosphoribosyl)-5-[(5-phosphoribosylamino)methylideneamino]imidazole-4-carboxamide  (cytosol)
   Genes: WP_054004568.1 or WP_054008681.1

5. 1-(5-phosphoribosyl)-5-[(5-phosphoribosylamino)methylideneamino)imidazole-4-carboxamide isomerase, EC 5.3.1.16
   1-(5-Phosphoribosyl)-5-[(5-phosphoribosylamino)methylideneamino]imidazole-4-carboxamide <=> 5-[(5-phospho-1-deoxyribulos-1-ylamino)methylideneamino]-1-(5-phosphoribosyl)imidazole-4-carboxamide  (cytosol)
   Genes: WP_054008679.1

6. Imidazole-glycerol-3-phosphate synthase, EC 4.1.3.-
   L-Glutamine + 5-[(5-phospho-1-deoxyribulos-1-ylamino)methylideneamino]-1-(5-phosphoribosyl)imidazole-4-carboxamide => 5-Amino-1-(5-Phospho-D-ribosyl)imidazole-4-carboxamide + D-erythro-1-(Imidazol-4-yl)glycerol 3-phosphate + L-Glutamate + H+  (cytosol)
   Genes: WP_054008680.1 and WP_054008683.1

7. Imidazoleglycerol-phosphate dehydratase, EC 4.2.1.19
   D-erythro-1-(Imidazol-4-yl)glycerol 3-phosphate => H2O + 3-(Imidazol-4-yl)-2-oxopropyl phosphate  (cytosol)
   Genes: WP_054008684.1

8. Histidinol-phosphate transaminase, EC 2.6.1.9
   L-Glutamate + 3-(Imidazol-4-yl)-2-oxopropyl phosphate => 2-Oxoglutarate + L-Histidinol phosphate  (cytosol)
   Genes: WP_054006967.1

9. Histidinol-phosphatase, EC 3.1.3.15
   H2O + L-Histidinol phosphate => L-Histidinol + Phosphate  (cytosol)
   Genes: WP_054006028.1

10. Histidinol dehydrogenase, EC 1.1.1.23
   H2O + L-Histidinol + 2 NAD+ => 3 H+ + L-Histidine + 2 NADH  (cytosol)
   Genes: WP_054005123.1

11. Histidase r, EC 4.3.1.3
   L-Histidine => Ammonium + Urocanate  (cytosol)
   Genes: WP_054005360.1 or WP_054005891.1

12. Urocanase, EC 4.2.1.49
   H2O + Urocanate => 4-Imidazolone-5-propanoate  (cytosol)
   Genes: WP_054005890.1

13. Imidazolonepropionase, EC 3.5.2.7
   H2O + 4-Imidazolone-5-propanoate => H+ + N-Formimidoyl-L-glutamate  (cytosol)
   Genes: WP_082351554.1

14. Formimidoylglutamase, EC 3.5.3.8
   H+ + H2O + N-Formimidoyl-L-glutamate => L-Glutamate + Formamide  (cytosol)

15. FORGLUIH, EC 3.5.3.13
   2 H+ + H2O + N-Formimidoyl-L-glutamate => Ammonia + N-Formyl-L-glutamate  (cytosol)
   Genes: WP_054005892.1

16. N-Formyl-L-glutamate amidohydrolase, EC 3.5.1.68
   H2O + N-Formyl-L-glutamate => Formate + L-Glutamate + 2 H+  (cytosol)
   Genes: WP_054006595.1

Genes: WP_054005747.1, WP_054005892.1, WP_054005360.1, WP_054005891.1, WP_054005123.1, WP_054006028.1, WP_054006967.1, WP_054008680.1, WP_054008683.1, WP_054008684.1, WP_082351554.1, WP_054006595.1, WP_054004568.1, WP_054008681.1, WP_054008679.1, WP_054006984.1, WP_082351682.1, WP_054005890.1

Subsystem: Histidine metabolism